Organism: Marinomonas rhizomae. Proteins placed by automatic annotation (unreviewed entries).

Sub-pathway: D-glyceraldehyde 3-phosphate and glycerone phosphate from D-glucose
Step 2 of 4: glucose-6-phosphate isomerase (EC 5.3.1.9). Genes: pgi (DFP80_12519, A0A366IUB4)
  alpha-D-glucose 6-phosphate = beta-D-fructose 6-phosphate [RHEA:11816]
Step 4 of 4: fructose-bisphosphate aldolase (EC 4.1.2.13). Genes: DFP80_102315 (A0A366JHM1)
  beta-D-fructose 1,6-bisphosphate = D-glyceraldehyde 3-phosphate + dihydroxyacetone phosphate [RHEA:14729]

Sub-pathway: D-glyceraldehyde 3-phosphate from glycerone phosphate
Step 1 of 1: triose-phosphate isomerase (EC 5.3.1.1). Genes: tpiA (DFP80_10761, A0A366J7U2), DFP80_106146 (A0A366J8Z4)
  D-glyceraldehyde 3-phosphate = dihydroxyacetone phosphate [RHEA:18585]

Sub-pathway: pyruvate from D-glyceraldehyde 3-phosphate
Step 2 of 5: phosphoglycerate kinase (EC 2.7.2.3). Genes: pgk (DFP80_102314, A0A366JER9)
  (2R)-3-phosphoglycerate + ATP = (2R)-3-phospho-glyceroyl phosphate + ADP [RHEA:14801]
Step 3 of 5: phosphoglycerate mutase (2,3-diphosphoglycerate-dependent) (EC 5.4.2.11); phosphoglycerate mutase (2,3-diphosphoglycerate-independent) (EC 5.4.2.12). Genes: gpmI (DFP80_11033, A0A366J1X2)
  (2R)-2-phosphoglycerate = (2R)-3-phosphoglycerate [RHEA:15901]
Step 4 of 5: phosphopyruvate hydratase (EC 4.2.1.11). Genes: eno (DFP80_109212, A0A366J4R8)
  (2R)-2-phosphoglycerate = phosphoenolpyruvate + H2O [RHEA:10164]
Step 5 of 5: pyruvate kinase (EC 2.7.1.40). Genes: DFP80_10897 (A0A366J5Y7)
  pyruvate + ATP = phosphoenolpyruvate + ADP + H(+) [RHEA:18157]

Pathway: glycolysis (carbohydrate degradation) in Marinomonas rhizomae.
